PpGpp biosynthesis in Psychrobacillus psychrotolerans

Class: Purine metabolism. Proteins placed by automatic annotation (unreviewed entries).

Sub-pathway: ppGpp from GTP
Step 1 of 2: GTP diphosphokinase (EC 2.7.6.5). Genes: SAMN05421670_2308 (A0A1I5YWK5)
  GTP + ATP = guanosine 3'-diphosphate 5'-triphosphate + AMP [RHEA:22088]

Not placed at a step:
Other members. Genes: SAMN05421670_1458 (A0A1I5WVA1), SAMN05421670_3448 (A0A1I6ALF8)
